Ubiquinone and other terpenoid-quinone biosynthesis - Legionella jordanis
KEGG pathway ljr00130
Organism: Legionella jordanis (Prokaryotes > Bacteria > other Gammaproteobacteria > Legionella)
The steps and any description are KEGG's general ones. This genome's genes are matched to them by orthology.
Class: Metabolism > Metabolism of cofactors and vitamins

Ubiquinone biosynthesis, prokaryotes, chorismate (+ polyprenyl-PP) => ubiquinol (module M00117, complete in this genome)
Step 1: Chorismate <=> 4-Hydroxybenzoate. 4-Hydroxybenzoate + Pyruvate <=> Chorismate (R01302, EC 4.1.3.40). Catalysed by chorismate lyase: ubiC (NCTC11533_01586).
Step 2: 4-Hydroxybenzoate + all-trans-Polyprenyl diphosphate => 4-Hydroxy-3-polyprenylbenzoate. all-trans-Polyprenyl diphosphate + 4-Hydroxybenzoate <=> 4-Hydroxy-3-polyprenylbenzoate + Diphosphate (R05000, EC 2.5.1.39). Catalysed by 4-hydroxybenzoate polyprenyltransferase: ubiA (NCTC11533_01585).
Step 3: 4-Hydroxy-3-polyprenylbenzoate => 2-Polyprenylphenol. 2-Polyprenylphenol + CO2 <=> 4-Hydroxy-3-polyprenylbenzoate (R04985, EC 4.1.1.98). Catalysed by 4-hydroxy-3-polyprenylbenzoate decarboxylase: ubiD (NCTC11533_02818); flavin prenyltransferase: ubiX (NCTC11533_02068).
Step 4: 2-Polyprenylphenol => 2-Polyprenyl-6-hydroxyphenol. 2-Polyprenylphenol + NADPH + H+ + Oxygen <=> 2-Polyprenyl-6-hydroxyphenol + NADP+ + H2O (R08768, EC 1.14.13.240). Catalysed by 2-polyprenylphenol 6-hydroxylase: visC (NCTC11533_02893).
Step 5: 2-Polyprenyl-6-hydroxyphenol => 2-Polyprenyl-6-methoxyphenol. 2-Polyprenyl-6-hydroxyphenol + S-Adenosyl-L-methionine <=> 2-Polyprenyl-6-methoxyphenol + S-Adenosyl-L-homocysteine (R08769, EC 2.1.1.222). Catalysed by 2-polyprenyl-6-hydroxyphenyl methylase / 3-demethylubiquinone-9 3-methyltransferase: ubiG_1 (NCTC11533_01641).
Step 6: 2-Polyprenyl-6-methoxyphenol => 2-Methoxy-6-all-trans-polyprenyl-1,4-benzoquinol. 2-Polyprenyl-6-methoxyphenol + Oxygen <=> 2-Methoxy-6-all-trans-polyprenyl-1,4-benzoquinol + H2O (R12658, EC 1.14.13.-). Catalysed by 2-octaprenyl-6-methoxyphenol hydroxylase: ubiH (NCTC11533_02894).
Step 7: 2-Methoxy-6-all-trans-polyprenyl-1,4-benzoquinol => 5-Methoxy-2-methyl-3-(all-trans-polyprenyl)benzene-1,4-diol. S-Adenosyl-L-methionine + 2-Methoxy-6-all-trans-polyprenyl-1,4-benzoquinol <=> S-Adenosyl-L-homocysteine + 5-Methoxy-2-methyl-3-(all-trans-polyprenyl)benzene-1,4-diol (R09737, EC 2.1.1.201). Catalysed by demethylmenaquinone methyltransferase / 2-methoxy-6-polyprenyl-1,4-benzoquinol methylase: ubiE_1 (NCTC11533_00048).
Step 8: 5-Methoxy-2-methyl-3-(all-trans-polyprenyl)benzene-1,4-diol => 3-Demethylubiquinol. 5-Methoxy-2-methyl-3-(all-trans-polyprenyl)benzene-1,4-diol + Reduced acceptor + Oxygen <=> 3-Demethylubiquinol + Acceptor + H2O (R12067, EC 1.14.99.60). Catalysed by 3-demethoxyubiquinol 3-hydroxylase: coq7 (NCTC11533_02870).
Step 9: 3-Demethylubiquinol => Ubiquinol. S-Adenosyl-L-methionine + 3-Demethylubiquinol <=> S-Adenosyl-L-homocysteine + Ubiquinol (R12657, EC 2.1.1.64). Catalysed by 2-polyprenyl-6-hydroxyphenyl methylase / 3-demethylubiquinone-9 3-methyltransferase: ubiG_1.

Further reactions
* Demethylmenaquinol => Menaquinol. Demethylmenaquinol + S-Adenosyl-L-methionine <=> Menaquinol + S-Adenosyl-L-homocysteine (R09736, EC 2.1.1.163). Catalysed by demethylmenaquinone methyltransferase / 2-methoxy-6-polyprenyl-1,4-benzoquinol methylase: ubiE_1.
* Phylloquinone => Phylloquinol. Phylloquinone + NADH + H+ <=> Phylloquinol + NAD+ (R03816, EC 1.6.5.2). Catalysed by NAD(P)H dehydrogenase (quinone): wrbA (NCTC11533_02442).
* Links 2-Polyprenyl-3-methyl-6-methoxy-1,4-benzoquinone and 2-Polyprenyl-3-methyl-5-hydroxy-6-methoxy-1,4-benzoquinone. 2-Polyprenyl-3-methyl-6-methoxy-1,4-benzoquinone + Reduced acceptor + Oxygen <=> 2-Polyprenyl-3-methyl-5-hydroxy-6-methoxy-1,4-benzoquinone + Acceptor + H2O (R08775, EC 1.14.13.-). Catalysed by 3-demethoxyubiquinol 3-hydroxylase: coq7.
* Menaquinone => Menaquinol. Menaquinone + H+ + NADH <=> Menaquinol + NAD+ (R02964, EC 1.6.5.2). Catalysed by NAD(P)H dehydrogenase (quinone): wrbA.
* 3-(4-Hydroxyphenyl)pyruvate => Homogentisate. 3-(4-Hydroxyphenyl)pyruvate + Oxygen <=> Homogentisate + CO2 (R02521, EC 1.13.11.27). Catalysed by 4-hydroxyphenylpyruvate dioxygenase: lly (NCTC11533_01988).
* 2-Polyprenyl-6-methoxyphenol + Oxygen <=> 2-Polyprenyl-6-methoxy-1,4-benzoquinone + H2O (R08773, EC 1.14.13.-). Catalysed by 2-octaprenyl-6-methoxyphenol hydroxylase: ubiH.
* 2-Polyprenyl-6-methoxy-1,4-benzoquinone + S-Adenosyl-L-methionine <=> 2-Polyprenyl-3-methyl-6-methoxy-1,4-benzoquinone + S-Adenosyl-L-homocysteine (R08774). Catalysed by demethylmenaquinone methyltransferase / 2-methoxy-6-polyprenyl-1,4-benzoquinol methylase: ubiE_1.

Modules complete in this genome
* Ubiquinone biosynthesis, prokaryotes, chorismate (+ polyprenyl-PP) => ubiquinol (M00117)
